MapMan bin: RNA processing > RNA modification > tRNA-derived fragment biogenesis
Species: Elaeis guineensis
Database: MapMan bin assignment (PLAZA 5.0)
Identifier: 16.5.11
Parent bin: RNA processing > RNA modification
Child terms with annotated genes: RNA processing > RNA modification > tRNA-derived fragment biogenesis > T2-type RNase (RNS) (10)

RNA processing > RNA modification > tRNA-derived fragment biogenesis > T2-type RNase (RNS) (10):
- p5.00_sc00079_p0056
- p5.00_sc00039_p0054
- p5.00_sc00036_p0001
- p5.00_sc00034_p0149
- p5.00_sc00035_p0077
- p5.00_sc00060_p0063
- p5.00_sc00035_p0078
- p5.00_sc00039_p0055
- p5.00_sc00105_p0026
- p5.00_sc00034_p0150
